Exchange and demand reactions in Mycobacterium salmoniphilum D16Q15
Subsystem of EMBL GEMs Mycobacterium salmoniphilum D16Q15, a genome-scale metabolic model of Mycobacterium salmoniphilum D16Q15. It holds 144 reactions.

Boundary reactions, extracellular space, both ways: (S)-Propane-1,2-diol; D-Glucose; H2O; H+; 2-Phosphoglycolate; Chloride; L-alanine-D-glutamate-meso-2,6-diaminoheptanedioate-D-alanine; L Arabinitol; Acetaldehyde; Choline; N-Acetylneuraminate; Phosphate; Acetyl-cystine-bimane; Adenosine; Inosine; Ammonium; Acetamide; 2-Oxoglutarate; L-Malate; D-Alanyl-D-alanine; L-Asparagine; D-Alanine; L-Glutamine; Glycine; L-Serine; L-Arginine; Allantoin; Maltose; N-Acetyl-D-glucosamine(anhydrous)N-Acetylmuramic acid; Fe3+; L-Lysine; Ornithine; L-Aspartate; Arsenite; Arsenate; Potassium; L-Proline; Beta-Alanine; Cellobiose; Methanol; Alpha Methyl D glucoside; Beta Methylglucoside; Bimane; Butanesulfonate; Butanesulfonate; Butyrate (n-C4:0); Benzoate; Calcium; Choline sulfate; Citrate; Magnesium; Mn2+; Co2+; Zinc; Succinate; CO2; Cytosine; Cu2+; Cyanate; O2; L-Glutamate; Cytidine; Deoxyadenosine; Deoxyinosine; Decanoate (n-C10:0); Deoxycytidine; Dodecanoate (n-C12:0); Deoxyguanosine; D-Serine; Deoxyuridine; Octadecanoate (n-C18:0); Octadecenoate (n-C18:1); Ethanolamine; Ethanesulfonate; Ethanesulfonate; Fe2+; Enterochelin; Folate; D-Fructose; Fumarate; D-Galactose; D-Gluconate; D-Glucuronate; D-Glyceraldehyde; Glycine betaine; Glycolate; Glycerol; Guanosine; Guanine; Hydrogen sulfide; 3-hydroxycinnamic acid; Protoheme; Hexanesulfonate; 4-Hydroxyphenylacetate; Hypoxanthine; Taurine; Myo-Inositol; Isethionic acid; Isethionate; Lactose; D-Malate; Maltoheptaose; Two linked disacharide pentapeptide murein units (uncrosslinked, middle of chain); Two disacharide linked murein units, pentapeptide crosslinked tetrapeptide (A2pm->D-ala) (middle of chain); Two disacharide linked murein units, pentapeptide corsslinked tripeptide (A2pm->A2pm) (middle of chain); Three linked disacharide pentapeptide murein units (uncrosslinked, middle of chain); Three disacharide linked murein units (pentapeptide crosslinked tetrapeptide (A2pm->D-ala) tetrapeptide corsslinked tetrapeptide (A2pm->D-ala)) (middle of chain); Molybdate; Undecaprenyl-diphospho-N-acetylmuramoyl-(N-acetylglucosamine)-L-ala-D-glu-meso-2,6-diaminopimeloyl-D-ala-D-ala; Undecaprenyl diphosphate; Methanesulfonate; Nitrite; Nitric oxide; Uridine; Oxaloacetate; Undecaprenyl diphosphate galactose-rhamnose-mannose-abequose-acetyl; Octanoate (n-C8:0); Orotate; Phenylacetic acid; Phthiocerol dimycocerosate A (Mtb); (R)-Pantothenate; Phosphonate; Putrescine; Sulfate; Urate; Spermidine; Urea; D-Ribose; Salmochelin-S4; Shikimate; Sulfur; Sulfoacetate; Sulfoacetate; L-tartrate; Thymidine; Trehalose; Thiosulfate; Tetradecenoate (n-C14:1); Uracil; Xanthine; Xanthosine.

Boundary reactions, cytosol, leaves the system: 4-Hydroxy-benzyl alcohol; Bis-molybdopterin guanine dinucleotide; Siroheme.